# Propanoate metabolism - Allofrancisella guangzhouensis
KEGG pathway fgu00640
Organism: Allofrancisella guangzhouensis (Prokaryotes > Bacteria > other Gammaproteobacteria > Allofrancisella)
Genes are placed on KEGG's reference pathway by orthology. The organism may not use every step.
Class: Metabolism > Carbohydrate metabolism

[Reactions]
- Propanoyl-CoA <=> Propionyladenylate. Propionyladenylate + CoA <=> AMP + Propanoyl-CoA (R00926, EC 6.2.1.1). Catalysed by acetyl-CoA synthetase: SD28_04555.
- Propionyladenylate <=> Propanoate. ATP + Propanoate <=> Diphosphate + Propionyladenylate (R01354, EC 6.2.1.1). Catalysed by acetyl-CoA synthetase: SD28_04555.
- Propanoyl phosphate <=> Propanoyl-CoA. Propanoyl-CoA + Orthophosphate <=> Propanoyl phosphate + CoA (R00921, EC 2.3.1.8). Catalysed by phosphate acetyltransferase: SD28_01045.
- Enzyme N6-(dihydrolipoyl)lysine => Enzyme N6-(lipoyl)lysine. Enzyme N6-(dihydrolipoyl)lysine + NAD+ <=> Enzyme N6-(lipoyl)lysine + NADH + H+ (R07618, EC 1.8.1.4). Catalysed by dihydrolipoyl dehydrogenase: SD28_03235.
- Propanoate <=> Propanoyl phosphate. ATP + Propanoate <=> ADP + Propanoyl phosphate (R01353, EC 2.7.2.1). Catalysed by acetate kinase: SD28_01050.
- Acetyl-CoA => Malonyl-CoA. ATP + Acetyl-CoA + HCO3- <=> ADP + Orthophosphate + Malonyl-CoA (R00742, EC 6.4.1.2). Catalysed by acetyl-CoA carboxylase, biotin carboxylase subunit: SD28_07050; acetyl-CoA carboxylase carboxyl transferase subunit alpha: SD28_03155; acetyl-CoA carboxylase carboxyl transferase subunit beta: SD28_02460; acetyl-CoA carboxylase biotin carboxyl carrier protein: SD28_07045.
- Succinate <=> Succinyl-CoA. ATP + Succinate + CoA <=> ADP + Orthophosphate + Succinyl-CoA (R00405, EC 6.2.1.5). Catalysed by succinyl-CoA synthetase alpha subunit: SD28_03400; succinyl-CoA synthetase beta subunit: sucC (SD28_03405).

[Compounds on the reference map, across all species]
Acetyl-CoA; Succinate; Thiamin diphosphate; Malonyl-CoA; Succinyl-CoA; beta-Alanine; Propanoyl-CoA; 2-Oxobutanoate; Glycerone phosphate; Propanoate; (S)-Lactate; 3-Oxopropanoate; (S)-Lactaldehyde; Propanal; Acrylic acid; Methylglyoxal; Propane-1,2-diol; (S)-Methylmalonyl-CoA; Propynoate; Lactoyl-CoA; Propenoyl-CoA; 3-Hydroxypropanoate; (R)-Methylmalonyl-CoA; Methylmalonate; 2-Methylcitrate; beta-Alanyl-CoA; Propanoyl phosphate; (Z)-But-2-ene-1,2,3-tricarboxylate; (2S,3R)-3-Hydroxybutane-1,2,3-tricarboxylate; Hydroxyacetone; 3-Hydroxypropionyl-CoA; Propane-1-ol; Propionyladenylate; 2-Hydroxybutanoic acid; 3-Oxopropionyl-CoA; (S)-Methylmalonate semialdehyde; Enzyme N6-(lipoyl)lysine; Enzyme N6-(dihydrolipoyl)lysine; 2-(alpha-Hydroxypropyl)thiamine diphosphate; Enzyme N6-(S-propyldihydrolipoyl)lysine; 2-Methyl-trans-aconitate

[Related pathways]
- Glycolysis / Gluconeogenesis; Citrate cycle (TCA cycle); Glycine, serine and threonine metabolism; Cysteine and methionine metabolism; Valine, leucine and isoleucine degradation; Pyruvate metabolism; Pantothenate and CoA biosynthesis
